Glyoxylate and dicarboxylate metabolism - Petrocella atlantisensis
KEGG pathway cbar00630
Organism: Petrocella atlantisensis (Prokaryotes > Bacteria > Clostridia > Petrocella)
The steps and any description are KEGG's general ones. This genome's genes are matched to them by orthology.
Class: Metabolism > Carbohydrate metabolism

Reactions:
  2-Phosphoglycolate => Glycolate. 2-Phosphoglycolate + H2O <=> Glycolate + Orthophosphate (R01334, EC 3.1.3.18). Catalysed by phosphoglycolate phosphatase: PATL70BA_2582, PATL70BA_3061, PATL70BA_3108.
  Glycine => L-Serine. 5,10-Methylenetetrahydrofolate + Glycine + H2O <=> Tetrahydrofolate + L-Serine (R00945, EC 2.1.2.1). Catalysed by glycine hydroxymethyltransferase: glyA (PATL70BA_0521).
  Hydroxypyruvate => D-Glycerate. D-Glycerate + NAD+ <=> Hydroxypyruvate + NADH + H+ (R01388, EC 1.1.1.29). Catalysed by glycerate dehydrogenase: hprA (PATL70BA_2998).
  Glycine => Ammonia. Glycine + Tetrahydrofolate + NAD+ <=> 5,10-Methylenetetrahydrofolate + Ammonia + CO2 + NADH + H+ (R01221, EC 1.4.1.27). Catalysed by glycine cleavage system P protein (glycine dehydrogenase) subunit 1: gcvPA (PATL70BA_0158); glycine cleavage system P protein (glycine dehydrogenase) subunit 2: gcvPB (PATL70BA_0157); dihydrolipoyl dehydrogenase: lpdA (PATL70BA_0156), lpdA (PATL70BA_2412); glycine cleavage system T protein (aminomethyltransferase): gcvT (PATL70BA_0160); glycine cleavage system H protein: gcvH (PATL70BA_0159).
  Acetyl-CoA + Oxaloacetate <=> Citrate. Citrate + CoA <=> Acetyl-CoA + H2O + Oxaloacetate (R00351, EC 2.3.3.1). Catalysed by citrate synthase: PATL70BA_1552, PATL70BA_2147.
  Citrate <=> cis-Aconitate. Citrate <=> cis-Aconitate + H2O (R01325, EC 4.2.1.3). Catalysed by aconitate hydratase: citB (PATL70BA_2714).
  cis-Aconitate <=> Isocitrate. Isocitrate <=> cis-Aconitate + H2O (R01900, EC 4.2.1.3). Catalysed by aconitate hydratase: citB.
  Glycolate <=> Glyoxylate. Glycolate + NAD+ <=> Glyoxylate + NADH + H+ (R00717, EC 1.1.1.29). Catalysed by glycerate dehydrogenase: hprA.
  L-Glutamate => L-Glutamine. ATP + L-Glutamate + Ammonia <=> ADP + Orthophosphate + L-Glutamine (R00253, EC 6.3.1.2). Catalysed by glutamine synthetase: glnA (PATL70BA_0664), glnA (PATL70BA_0666).
  D-Glycerate <=> 2-Hydroxy-3-oxopropanoate. D-Glycerate + NAD+ <=> 2-Hydroxy-3-oxopropanoate + NADH + H+ (R01745, EC 1.1.1.60). Catalysed by 2-hydroxy-3-oxopropionate reductase: garR (PATL70BA_2258).
  D-Glycerate <=> 2-Hydroxy-3-oxopropanoate. D-Glycerate + NADP+ <=> 2-Hydroxy-3-oxopropanoate + NADPH + H+ (R01747, EC 1.1.1.60). Catalysed by 2-hydroxy-3-oxopropionate reductase: garR.
  D-Glycerate => 2-Phospho-D-glycerate. D-Glycerate + ATP <=> 2-Phospho-D-glycerate + ADP (R08572, EC 2.7.1.165). Catalysed by glycerate 2-kinase: glxK (PATL70BA_1664), glxK (PATL70BA_2997); glycerate 2-kinase: PATL70BA_2265.
  4-Hydroxy-2-oxoglutarate <=> Pyruvate + Glyoxylate (R00470, EC 4.1.3.42). Catalysed by 2-dehydro-3-deoxyphosphogluconate aldolase / (4S)-4-hydroxy-2-oxoglutarate aldolase: kdgA (PATL70BA_0655).
  N-Formylderivatives => Formate. L-Formylkynurenine + H2O <=> Formate + L-Kynurenine (R01959, EC 3.5.1.9). Catalysed by arylformamidase: PATL70BA_3257.

Modules complete in this genome:
  Glycine cleavage system (M00621)
